Starch and sucrose metabolism in Kosakonia quasisacchari
Subsystem of 2529380.3 (emmamglass/ProbioticsAndWomensHealth), a genome-scale metabolic model of Kosakonia quasisacchari. It holds 19 reactions and 40 genes.
The model file names no subsystems; reactions are grouped by the subsystem or pathway that their identifiers have in BiGG, VMH, KEGG or MetaCyc, so a group may be only a fragment of its pathway.
Gene identifiers with a prefix, such as noa:BKM31_32915, appear to be sequence matches in KEGG and can belong to other species.

1. D-Glucoside glucohydrolase, EC 3.2.1.21
   D-Glucoside + H2O <=> D-Glucose + ROH  (cytosol)
   Genes: noa:BKM31_32915 or now:GBF35_11770 or cro:ROD_13571 or ksa:C813_23685 or lxy:O159_27230

2. Alpha,Alpha-Trehalase (Vacuolar), EC 3.2.1.28
   H2O + TRHL <=> 2 D-Glucose  (cytosol)
   Genes: ksa:C813_01410 or ksa:C813_16630

3. Cellobiose Glucohydrolase, EC 3.2.1.21
   CELB + H2O <=> 2 beta-D-Glucose  (cytosol)
   Genes: noa:BKM31_32915 or now:GBF35_11770 or cro:ROD_13571 or ksa:C813_23685 or lxy:O159_27230

4. Adenosine Diphosphate Glucose Pyrophosphorylase, EC 2.7.7.27
   Glucose-1-phosphate + ATP => ADPglucose + PPi  (cytosol)
   Genes: enr:H650_13520

5. Protein-N(pai)-phosphohistidine:sugar N(pai)-phosphotransferase, EC 2.7.1.69
   Maltose + Protein N-pros-phosphohistidine <=> maltose-6-phosphate + Protein histidine  (cytosol)
   Genes: bagr:BA6348_02625 or ksa:C813_22010 or enr:H650_08010 or enr:H650_03870 or ksa:C813_15600

6. Maltose-6'-phosphate 6-phosphoglucohydrolase, EC 3.2.1.122
   maltose-6-phosphate + H2O <=> ALPHA-D-GLUCOSE + 6-O-phosphonato-alpha-D-glucopyranose  (cytosol)
   Genes: enr:H650_08415 or enr:H650_14965

7. Alpha,Alpha-Trehalose-6-Phosphate Phosphoglucohydrolase, EC 3.2.1.122
   Trehalose 6-phosphate + H2O <=> ALPHA-D-GLUCOSE + 6-O-phosphonato-alpha-D-glucopyranose  (cytosol)
   Genes: enr:H650_08415 or ksa:C813_12525 or enr:H650_14965

8. R06088, EC 3.2.1.20, 3.2.1.26, 3.2.1.48
   Sucrose + H2O <=> ALPHA-D-GLUCOSE + FRUCTOSE  (cytosol)
   Genes: kpj:N559_3834 or saca:FFV09_16835 or ksa:C813_10090 or ksa:C813_07600 or sna:Snas_3307 or ksa:C813_21115

9. maltose glucohydrolase, EC 3.2.1.20
   H2O + Maltose <=> 2 ALPHA-D-GLUCOSE  (cytosol)
   Genes: saca:FFV09_16835 or ksa:C813_10090 or ksa:C813_07600 or sna:Snas_3307

10. Hexokinase, EC 2.7.1.1, 2.7.1.4
   FRUCTOSE + ATP <=> ADP + H+ + 6-O-phosphonato-beta-D-fructofuranose  (cytosol)
   Genes: enr:H650_20405 or enr:H650_09410

11. Udpglucose:D-Glucose-6-Phosphate 1-Alpha-D-Glucosyltransferase, Nucleus, EC 2.4.1.15
   UDP-glucose + 6-O-phosphonato-alpha-D-glucopyranose <=> UDP + Trehalose 6-phosphate  (cytosol)
   Genes: ksa:C813_00805

12. rxn11965, EC 2.7.1.69
   TRHL + Protein N-pros-phosphohistidine <=> Trehalose 6-phosphate + Protein histidine  (cytosol)
   Genes: bagr:BA6348_02625 or enr:H650_08010 or enr:H650_17925

13. R06228, EC 3.1.3.12
   H2O + Trehalose 6-phosphate <=> Phosphate + TRHL  (cytosol)
   Genes: ksa:C813_00800 or miz:BAB75_03510

14. R06212, EC 2.7.1.69
   Sucrose + Protein N-pros-phosphohistidine <=> 6-Phosphosucrose + Protein histidine  (cytosol)
   Genes: cac:CA_C0423 or enr:H650_09420 or bfi:CIY_20140

15. Beta-Fructofuranosidase, EC 3.2.1.26
   6-Phosphosucrose + H2O <=> D-glucose-6-phosphate + D-Fructose  (cytosol)
   Genes: kpj:N559_3834 or ksa:C813_21115

16. Sucrose-Phosphatase, EC 3.1.3.24
   H2O + 6-Phosphosucrose => Phosphate + Sucrose  (cytosol)
   Genes: nwr:E3U44_09995

17. 1,4-alpha-D-Glucan:orthophosphate alpha-D-glucosyltransferase, EC 2.4.1.1
   Amylose + Glucose-1-phosphate <=> Phosphate + Starch  (cytosol)
   Genes: enr:H650_13470 or enr:H650_13525 or ksa:C813_17090 or ksa:C813_17125

18. beta-D-Glucose 1-phosphate 1,6-phosphomutase, EC 5.4.2.6
   beta-D-Glucose 1-phosphate <=> beta-D-Glucose 6-phosphate  (cytosol)
   Genes: sphz:E3D81_08055 or pib:BBD41_12290

19. UDP glucuronic epimerase, EC 5.1.3.6
   UDPglucuronate <=> UDPgalacturonate  (cytosol)
   Genes: ksa:C813_00050 or deo:CAY53_10930